Cobalamine/B12 biosynthesis in Halococcoides cellulosivorans HArcel1T

Genome GCF_003058365.1 (Euryarchaeota); 12 of 24 orthologous groups present.

- CysG, Uroporphyrinogen-III C-methyltransferase (COG0007; EC 2.1.1.107): HARCEL1_RS02265 (WP_108380985.1, 247 aa)
  uroporphyrinogen III + 2 S-adenosyl-L-methionine = precorrin-2 + 2 S-adenosyl-L-homocysteine + H(+)
- CobL, Precorrin-6B methylase 1 (COG2241; EC 2.1.1.132): HARCEL1_RS04280 (WP_108381352.1, 249 aa)
  precorrin-6B + 2 S-adenosyl-L-methionine = precorrin-8X + 2 S-adenosyl-L-homocysteine + CO2 + 3 H(+)
- CobB, Cobyrinic acid a,c-diamide synthase (COG1797; EC 6.3.5.9;EC6.3.5.11): HARCEL1_RS07205 (WP_108384149.1, 441 aa)
  hydrogenobyrinate + 2 L-glutamine + 2 ATP + 2 H2O = hydrogenobyrinate a,c-diamide + 2 L-glutamate + 2 ADP + 2 phosphate + 2 H(+); cob(II)yrinate + 2 L-glutamine + 2 ATP + 2 H2O = cob(II)yrinate a,c diamide + 2 L-glutamate + 2 ADP + 2 phosphate + 2 H(+)
- BtuR, ATP:corrinoid adenosyltransferase (COG2109; EC 2.5.1.17): HARCEL1_RS07200 (WP_108381878.1, 223 aa)
  (1) 2 cob(II)alamin + reduced [electron-transfer flavoprotein] + 2 ATP = 2 adenosylcob(III)alamin + 2 triphosphate + oxidized [electron-transfer flavoprotein] + 3 H(+). (2) 2 cob(II)yrinate a,c diamide + reduced [electron-transfer flavoprotein] + 2 ATP = 2 adenosylcob(III)yrinate a,c-diamide + 2 triphosphate + oxidized [electron-transfer flavoprotein] + 3 H(+)
- PduO, Cob(II)alamin adenosyltransferase (COG2096; EC 2.5.1.17): HARCEL1_RS05080 (WP_108381493.1, 173 aa)
  (1) 2 cob(II)alamin + reduced [electron-transfer flavoprotein] + 2 ATP = 2 adenosylcob(III)alamin + 2 triphosphate + oxidized [electron-transfer flavoprotein] + 3 H(+). (2) 2 cob(II)yrinate a,c diamide + reduced [electron-transfer flavoprotein] + 2 ATP = 2 adenosylcob(III)yrinate a,c-diamide + 2 triphosphate + oxidized [electron-transfer flavoprotein] + 3 H(+)
- CobQ, Cobyric acid synthase (COG1492; EC 6.3.5.10): HARCEL1_RS07195 (WP_233357306.1, 503 aa)
  adenosylcob(III)yrinate a,c-diamide + 4 L-glutamine + 4 ATP + 4 H2O = adenosylcob(III)yrate + 4 L-glutamate + 4 ADP + 4 phosphate + 4 H(+)
- CbiB, Cobalamin biosynthesis protein CobD/CbiB (COG1270; EC 6.3.1.10): HARCEL1_RS07230 (WP_233357308.1, 304 aa)
  (1) (R)-1-aminopropan-2-yl phosphate + adenosylcob(III)yrate + ATP = adenosylcob(III)inamide phosphate + ADP + phosphate + H(+). (2) (R)-1-aminopropan-2-ol + adenosylcob(III)yrate + ATP = adenosylcob(III)inamide + ADP + phosphate + H(+)
- CobY, GTP:adenosylcobinamide-phosphate guanylyltransferase (COG2266; EC 2.7.7.62): HARCEL1_RS07220 (WP_233357307.1, 181 aa)
  adenosylcob(III)inamide phosphate + GTP + H(+) = adenosylcob(III)inamide-GDP + diphosphate
- CobS, Cobalamin synthase CobS (adenosylcobinamide-GDP ribazoletransferase) (COG0368; EC 2.7.8.26): HARCEL1_RS07225 (WP_108381881.1, 249 aa)
  (1) alpha-ribazole + adenosylcob(III)inamide-GDP = adenosylcob(III)alamin + GMP + H(+). (2) alpha-ribazole 5'-phosphate + adenosylcob(III)inamide-GDP = adenosylcob(III)alamin 5'-phosphate + GMP + H(+)
- SirB, Sirohydrochlorin ferrochelatase (COG2138; EC 4.99.1.3): HARCEL1_RS00910 (WP_108380748.1, 283 aa)
  (1) Co-sirohydrochlorin + 2 H(+) = sirohydrochlorin + Co(2+). (2) Co-precorrin-2 + 3 H(+) = precorrin-2 + Co(2+)
- CobT, NaMN:DMB phosphoribosyltransferase (COG2038; EC 2.4.2.21): HARCEL1_RS03780 (WP_108381263.1, 346 aa)
  5,6-dimethylbenzimidazole + nicotinate beta-D-ribonucleotide = alpha-ribazole 5'-phosphate + nicotinate + H(+)
- CbiZ, Adenosylcobinamide hydrolase (COG1865; EC 3.5.1.90): HARCEL1_RS07210 (WP_108381879.1, 238 aa)
  adenosylcob(III)inamide + H2O = (R)-1-aminopropan-2-ol + adenosylcob(III)yrate
Not found in this genome: CobF (COG2243), CobJ (COG1010), CobM (COG2875), CobK (COG2099), CobL (COG2242), CobH (COG2082), CobN (COG1429), CobT2 (COG4547), CobU (COG2087), CbiK (COG4822), CbiG (COG2073), CbiD (COG1903)
